Lipid metabolism > glycerolipid biosynthesis > phosphatidylcholine > CTP:phosphorylcholine cytidylyltransferase
Chara braunii, MapMan bin assignment (PLAZA 5.0)

Identifier: 5.2.5.3
Parent bin: Lipid metabolism > glycerolipid biosynthesis > phosphatidylcholine

Genes assigned to this bin (1):
- CBR_g29764
